Pathway: Biosynthesis of vancomycin group antibiotics - Roseateles sp. DAIF2
KEGG pathway kia01055
Organism: Roseateles sp. DAIF2 (Prokaryotes > Bacteria > Betaproteobacteria > Roseateles)
Genes are placed on KEGG's reference pathway by orthology. The organism may not use every step.
Class: Metabolism > Metabolism of terpenoids and polyketides

Reactions
  dTDP-glucose => dTDP-4-oxo-6-deoxy-D-glucose. dTDP-glucose <=> dTDP-4-oxo-6-deoxy-D-glucose + H2O (R06513, EC 4.2.1.46). Catalysed by dTDP-glucose 4,6-dehydratase: G8A07_07200, rfbB (G8A07_20655).
  (S)-4-Hydroxymandelate => 4-Hydroxyphenylglyoxylate. (S)-4-Hydroxymandelate + Oxygen <=> 4-Hydroxyphenylglyoxylate + Hydrogen peroxide (R06633, EC 1.1.3.46). Catalysed by 4-hydroxymandelate oxidase: G8A07_26140.
